MapMan bin: Cell cycle organisation > organelle division > mitochondrion and peroxisome division > DRP3-recruiting factor (FIS1)
Species: Anthoceros agrestis
Database: MapMan bin assignment (PLAZA 5.0)
Identifier: 13.6.2.2
Parent bin: Cell cycle organisation > organelle division > mitochondrion and peroxisome division

Genes assigned to this bin (1):
- AagrBONN_evm.TU.Sc2ySwM_362.1687
